Organism: Jiangella alba. Proteins placed by automatic annotation (unreviewed entries).

Sub-pathway: 5-aminolevulinate from L-glutamyl-tRNA(Glu)
Step 1 of 2: glutamyl-tRNA reductase (EC 1.2.1.70). Genes: hemA (SAMN04488561_3835, A0A1H5P7Y3)
  (S)-4-amino-5-oxopentanoate + tRNA(Glu) + NADP(+) = L-glutamyl-tRNA(Glu) + NADPH + H(+) [RHEA:12344]
Step 2 of 2: glutamate-1-semialdehyde 2,1-aminomutase (EC 5.4.3.8). Genes: hemL (SAMN04488561_3825, A0A1H5P7E3)
  (S)-4-amino-5-oxopentanoate = 5-aminolevulinate [RHEA:14265]

Sub-pathway: coproporphyrinogen-III from 5-aminolevulinate
Step 1 of 4: porphobilinogen synthase (EC 4.2.1.24). Genes: SAMN04488561_3832 (A0A1H5P715)
  2 5-aminolevulinate = porphobilinogen + 2 H2O + H(+) [RHEA:24064]
Step 4 of 4: uroporphyrinogen decarboxylase (EC 4.1.1.37). Genes: hemE (SAMN04488561_3370, A0A1H5MRL0)
  uroporphyrinogen III + 4 H(+) = coproporphyrinogen III + 4 CO2 [RHEA:19865]

Pathway: protoporphyrin-IX biosynthesis (porphyrin-containing compound metabolism) in Jiangella alba.
